L-methionine biosynthesis via de novo pathway in Streptacidiphilus pinicola

Class: Amino-acid biosynthesis. Proteins placed by automatic annotation (unreviewed entries).

Sub-pathway: L-homoserine from L-aspartate
Step 1 of 3: aspartate kinase (EC 2.7.2.4). Genes: DN069_24330 (A0A2X0IHC1)
  L-aspartate + ATP = 4-phospho-L-aspartate + ADP [RHEA:23776]
Step 2 of 3: aspartate-semialdehyde dehydrogenase (EC 1.2.1.11). Genes: asd (DN069_35435, A0A2X0I7J4), DN069_24335 (A0A2X0IDD7)
  L-aspartate 4-semialdehyde + phosphate + NADP(+) = 4-phospho-L-aspartate + NADPH + H(+) [RHEA:24284]
Step 3 of 3: homoserine dehydrogenase (EC 1.1.1.3). Genes: DN069_37105 (A0A2X0I7T2)
  L-homoserine + NAD(+) = L-aspartate 4-semialdehyde + NADH + H(+) [RHEA:15757]
  L-homoserine + NADP(+) = L-aspartate 4-semialdehyde + NADPH + H(+) [RHEA:15761]

Sub-pathway: L-methionine from L-homocysteine (MetH route)
Step 1 of 1: methionine synthase (EC 2.1.1.13). Genes: metH (DN069_37010, A0A2X0JZK2)
  (6S)-5-methyl-5,6,7,8-tetrahydrofolate + L-homocysteine = (6S)-5,6,7,8-tetrahydrofolate + L-methionine [RHEA:11172]
